Glutathione biosynthesis in Bradyrhizobium lablabi

Class: Sulfur metabolism. Proteins placed by automatic annotation (unreviewed entries).

Sub-pathway: glutathione from L-cysteine and L-glutamate
Step 2 of 2: glutathione synthase (EC 6.3.2.3). Genes: gshB (CQ14_12655, A0A0R3MH00), gshB (SAMN05444159_3865, A0A1M6UC91)
  gamma-L-glutamyl-L-cysteine + glycine + ATP = glutathione + ADP + phosphate + H(+) [RHEA:13557]
